Organism: Kocuria coralli. Proteins placed by automatic annotation (unreviewed entries).

Sub-pathway: UDP-N-acetyl-alpha-D-glucosamine from N-acetyl-alpha-D-glucosamine 1-phosphate
Step 1 of 1: UDP-N-acetylglucosamine diphosphorylase (EC 2.7.7.23); glucosamine-1-phosphate N-acetyltransferase (EC 2.3.1.157). Genes: glmU (FCK90_13715, A0A5J5KTR0)
  N-acetyl-alpha-D-glucosamine 1-phosphate + UTP + H(+) = UDP-N-acetyl-alpha-D-glucosamine + diphosphate [RHEA:13509]
  alpha-D-glucosamine 1-phosphate + acetyl-CoA = N-acetyl-alpha-D-glucosamine 1-phosphate + CoA + H(+) [RHEA:13725]

Pathway: UDP-N-acetyl-alpha-D-glucosamine biosynthesis (nucleotide-sugar biosynthesis) in Kocuria coralli.
